Pathway: Benzoate degradation - Polymorphospora rubra
KEGG pathway pry00362
Organism: Polymorphospora rubra (Prokaryotes > Bacteria > Actinomycetota > Polymorphospora)
Derived from the reference map by orthology, which does not show that the pathway is active here.
Class: Metabolism > Xenobiotics biodegradation and metabolism

Reactions:
* Cyclohexane-1-carboxylate => Cyclohexane-1-carbonyl-CoA. Cyclohexane-1-carboxylate + CoA + ATP <=> Cyclohexane-1-carbonyl-CoA + AMP + Diphosphate (R05620, EC 6.2.1.-). Catalysed by cyclohexanecarboxylate-CoA ligase: Prubr_50140, Prubr_57980.
* Cyclohexane-1-carbonyl-CoA => Cyclohex-1-ene-1-carbonyl-CoA. Cyclohexane-1-carbonyl-CoA + Acceptor <=> Cyclohex-1-ene-1-carbonyl-CoA + Reduced acceptor (R05619, EC 1.3.-.-). Catalysed by cyclohexanecarboxyl-CoA dehydrogenase: Prubr_57990.
* Catechol => 2-Hydroxymuconate semialdehyde. Catechol + Oxygen <=> 2-Hydroxymuconate semialdehyde (R00816, EC 1.13.11.2). Catalysed by catechol 2,3-dioxygenase: Prubr_58070.
* 2-Hydroxy-2,4-pentadienoate => 4-Hydroxy-2-oxopentanoate. 2-Hydroxy-2,4-pentadienoate + H2O <=> 4-Hydroxy-2-oxopentanoate (R02601, EC 4.2.1.80). Catalysed by 2-keto-4-pentenoate hydratase: mhpD_1 (Prubr_10620), mhpD_2 (Prubr_59230), Prubr_63350.
* 4-Hydroxy-2-oxopentanoate => Acetaldehyde + Pyruvate. Acetaldehyde + Pyruvate <=> 4-Hydroxy-2-oxopentanoate (R00750, EC 4.1.3.39). Catalysed by 4-hydroxy 2-oxovalerate aldolase: Prubr_10600, Prubr_51680, Prubr_59250, Prubr_63370.
* Acetaldehyde <=> Acetyl-CoA. Acetaldehyde + CoA + NAD+ <=> Acetyl-CoA + NADH + H+ (R00228, EC 1.2.1.10). Catalysed by acetaldehyde dehydrogenase: Prubr_10610, Prubr_51670, Prubr_59240, Prubr_63360.
* 2-Hydroxymuconate semialdehyde => 2-Hydroxymuconate. 2-Hydroxymuconate semialdehyde + NAD+ + H2O <=> 2-Hydroxymuconate + NADH + H+ (R02762, EC 1.2.1.85). Catalysed by aminomuconate-semialdehyde/2-hydroxymuconate-6-semialdehyde dehydrogenase: Prubr_10630, Prubr_59220.
* 2-Hydroxymuconate <=> gamma-Oxalocrotonate (R03966, EC 5.3.2.6). Catalysed by 4-oxalocrotonate tautomerase: Prubr_72430.
* gamma-Oxalocrotonate => 2-Hydroxy-2,4-pentadienoate. gamma-Oxalocrotonate <=> 2-Hydroxy-2,4-pentadienoate + CO2 (R02602, EC 4.1.1.77). Catalysed by 2-oxo-3-hexenedioate decarboxylase: Prubr_10590, Prubr_59260.
* 3-Oxoadipyl-CoA => Succinyl-CoA + Acetyl-CoA. Succinyl-CoA + Acetyl-CoA <=> CoA + 3-Oxoadipyl-CoA (R00829, EC 2.3.1.16). Catalysed by acetyl-CoA acyltransferase: fadA_1 (Prubr_26260), fadA_2 (Prubr_42220), Prubr_43130.
* 3-Carboxy-cis,cis-muconate => 2-Carboxy-2,5-dihydro-5-oxofuran-2-acetate. 2-Carboxy-2,5-dihydro-5-oxofuran-2-acetate <=> 3-Carboxy-cis,cis-muconate (R03307, EC 5.5.1.2). Catalysed by 3-carboxy-cis,cis-muconate cycloisomerase: pcaB (Prubr_10740).
* 2-Carboxy-2,5-dihydro-5-oxofuran-2-acetate <=> 2-Oxo-2,3-dihydrofuran-5-acetate. 2-Carboxy-2,5-dihydro-5-oxofuran-2-acetate <=> 2-Oxo-2,3-dihydrofuran-5-acetate + CO2 (R03470, EC 4.1.1.44). Catalysed by 4-carboxymuconolactone decarboxylase: pcaC (Prubr_07610), Prubr_43500.
* 3-Hydroxypimeloyl-CoA => 3-Oxopimeloyl-CoA. 3-Hydroxypimeloyl-CoA + NAD+ <=> 3-Oxopimeloyl-CoA + NADH + H+ (R05305, EC 1.1.1.35). Catalysed by 3-hydroxyacyl-CoA dehydrogenase / enoyl-CoA hydratase / 3-hydroxybutyryl-CoA epimerase: Prubr_74230.
* 3-Oxopimeloyl-CoA => Glutaryl-CoA. 3-Oxopimeloyl-CoA + CoA <=> Glutaryl-CoA + Acetyl-CoA (R05586, EC 2.3.1.16). Catalysed by acetyl-CoA acyltransferase: fadA_1, fadA_2, Prubr_43130.
* Glutaryl-CoA => Crotonoyl-CoA. Glutaryl-CoA + Electron-transferring flavoprotein <=> Crotonoyl-CoA + Reduced electron-transferring flavoprotein + CO2 (R02488, EC 1.3.8.6). Catalysed by glutaryl-CoA dehydrogenase: Prubr_20170, Prubr_72340.
* Crotonoyl-CoA => (S)-3-Hydroxybutanoyl-CoA. (S)-3-Hydroxybutanoyl-CoA <=> Crotonoyl-CoA + H2O (R03026, EC 4.2.1.17). Catalysed by enoyl-CoA hydratase: paaG_3 (Prubr_38640), Prubr_44040; 3-hydroxyacyl-CoA dehydrogenase / enoyl-CoA hydratase / 3-hydroxybutyryl-CoA epimerase: Prubr_74230.
* (S)-3-Hydroxybutanoyl-CoA => Acetoacetyl-CoA. (S)-3-Hydroxybutanoyl-CoA + NADP+ <=> Acetoacetyl-CoA + NADPH + H+ (R01976, EC 1.1.1.157). Catalysed by 3-hydroxybutyryl-CoA dehydrogenase: Prubr_23210, Prubr_37790, paaH (Prubr_37920), Prubr_50200, Prubr_50210, Prubr_50280.
* Acetoacetyl-CoA => Acetyl-CoA. 2 Acetyl-CoA <=> CoA + Acetoacetyl-CoA (R00238, EC 2.3.1.16, 2.3.1.9). Catalysed by acetyl-CoA C-acetyltransferase: Prubr_14190, atoB (Prubr_23460), Prubr_38250, Prubr_52060, Prubr_74240; acetyl-CoA acyltransferase: fadA_1, fadA_2, Prubr_43130.
* 3-Sulfocatechol => 2-Hydroxymuconate. 3-Sulfocatechol + Oxygen + H2O <=> 2-Hydroxymuconate + Sulfite (R07795, EC 1.13.11.2). Catalysed by catechol 2,3-dioxygenase: Prubr_58070.

Modules complete in this genome:
* Catechol meta-cleavage, catechol => acetyl-CoA / 4-methylcatechol => propanoyl-CoA (M00569)
